pyruvate fermentation to (S)-lactate

Organism: Anacardium occidentale
Source: CashewCyc enzyme list, placed on PMN pathways by enzyme name (computationally predicted pathway/genome database)

Identifier: PWY-5481
Synonyms: pyruvic acid fermentation to L-lactic acid
Pathway class: Pyruvate Fermentation to Lactate
Evidence in the reference record: computational

Summary (from the reference record of this pathway):
Pyruvate, the final product of glycolysis, is often converted to lactate in the absence of oxygen. The reaction helps the organism alleviate excess of reducing power in the form of NADH. The enzyme catalyzing this reaction, lactate dehydrogenase, is found in most organisms, including both prokaryotes and eukaryotes. Although there is evidence for protein with similarity to lactate dehydrogenase in Arabidopsis, the biochemical activity and biological importance of this enzyme has not been characterized in this species. But, there is evidence that lactose dehydrogenase transcripts are up-regulated in other plant species, such as tomato, under anoxic conditions. An accompanying rise in lactate dehydrogenase activity occurs under these conditions [PMID 9426593]. pyruvate, the final product of glycolysis, is often converted to lactate in the absence of oxygen. The reaction helps the organism alleviate excess of reducing power in the form of NADH. The enzyme catalyzing this reaction, lactate dehydrogenase, is found in most organisms, including both prokaryotes and eukaryotes.

Reaction steps:
1. pyruvate + NADH + H+ <=> (S)-lactate + NAD+ (EC 1.1.1.27; L-LACTATE-DEHYDROGENASE-RXN)
   enzyme: L-lactate dehydrogenase, encoded by Anaoc.1502s0001, Anaoc.0004s1534
   enzyme: lactate dehydrogenase, encoded by Anaoc.0011s1089

Genes (3): Anaoc.1502s0001, Anaoc.0011s1089, Anaoc.0004s1534
